One subsystem of AGORA2 Bacillus licheniformis ERR2221106, a genome-scale metabolic model of Bacillus licheniformis ERR2221106, version 2.01: 11 reactions and 12 genes.

1. adenylsuccinate lyase, EC 4.3.2.2
   N6-(1,2-Dicarboxyethyl)-AMP <=> AMP + Fumarate  (cytosol)
   Genes: ERR2221106.contigs.RAST.CDS.2488

2. adenylosuccinate lyase, EC 4.3.2.2
   (S)-2-[5-Amino-1-(5-phospho-D-ribosyl)imidazole-4-carboxamido]succinate <=> 5-Amino-1-(5-Phospho-D-ribosyl)imidazole-4-carboxamide + Fumarate  (cytosol)
   Genes: ERR2221106.contigs.RAST.CDS.2488

3. Phosphoribosylaminoimidazolecarboxamide Formyltransferase, EC 2.1.2.3
   10-Formyltetrahydrofolate + 5-Amino-1-(5-Phospho-D-ribosyl)imidazole-4-carboxamide <=> 5-Formamido-1-(5-phospho-D-ribosyl)imidazole-4-carboxamide + 5,6,7,8-Tetrahydrofolate  (cytosol)
   Genes: ERR2221106.contigs.RAST.CDS.2480 and ERR2221106.contigs.RAST.CDS.2480

4. IMP Cyclohydrolase, EC 2.1.2.3, 3.5.4.10
   H2O + IMP <=> 5-Formamido-1-(5-phospho-D-ribosyl)imidazole-4-carboxamide  (cytosol)
   Genes: ERR2221106.contigs.RAST.CDS.2480 and ERR2221106.contigs.RAST.CDS.2480

5. Glutamine Phosphoribosyldiphosphate Amidotransferase, EC 2.4.2.14
   L-glutamine + H2O + 5-Phospho-alpha-D-ribose 1-diphosphate => L-glutamate + Diphosphate + 5-Phospho-beta-D-ribosylamine  (cytosol)
   Genes: ERR2221106.contigs.RAST.CDS.2483

6. phosphoribosylglycinamide synthetase, EC 6.3.4.13
   ATP + Glycine + 5-Phospho-beta-D-ribosylamine => ADP + N1-(5-Phospho-D-ribosyl)glycinamide + H+ + phosphate  (cytosol)
   Genes: ERR2221106.contigs.RAST.CDS.2479

7. phosphoribosylglycinamide formyltransferase, irreversible, EC 2.1.2.2
   10-Formyltetrahydrofolate + N1-(5-Phospho-D-ribosyl)glycinamide => N2-Formyl-N1-(5-phospho-D-ribosyl)glycinamide + H+ + 5,6,7,8-Tetrahydrofolate  (cytosol)
   Genes: ERR2221106.contigs.RAST.CDS.2481

8. Phosphoribosylformylglycinamidine Synthase, EC 6.3.5.3
   ATP + N2-Formyl-N1-(5-phospho-D-ribosyl)glycinamide + L-glutamine + H2O => ADP + 2-(Formamido)-N1-(5-phospho-D-ribosyl)acetamidine + L-glutamate + H+ + phosphate  (cytosol)
   Genes: ERR2221106.contigs.RAST.CDS.2484 and ERR2221106.contigs.RAST.CDS.2485 and ERR2221106.contigs.RAST.CDS.2486

9. phosphoribosylaminoimidazole synthase, EC 6.3.3.1
   ATP + 2-(Formamido)-N1-(5-phospho-D-ribosyl)acetamidine => ADP + 5-amino-1-(5-phospho-D-ribosyl)imidazole + 2 H+ + phosphate  (cytosol)
   Genes: ERR2221106.contigs.RAST.CDS.2482

10. Phosphoribosylaminoimidazole carboxylase, EC 4.1.1.21
   5-amino-1-(5-phospho-D-ribosyl)imidazole + ATP + Bicarbonate => 5-amino-1-(5-phospho-D-ribosyl)imidazole-4-carboxylate + ADP + H+ + phosphate  (cytosol)
   Genes: ERR2221106.contigs.RAST.CDS.2489 and ERR2221106.contigs.RAST.CDS.2490

11. phosphoribosylaminoimidazolesuccinocarboxamide synthase, EC 6.3.2.6
   5-amino-1-(5-phospho-D-ribosyl)imidazole-4-carboxylate + L-aspartate + ATP => (S)-2-[5-Amino-1-(5-phospho-D-ribosyl)imidazole-4-carboxamido]succinate + ADP + H+ + phosphate  (cytosol)
   Genes: ERR2221106.contigs.RAST.CDS.2487

Genes: ERR2221106.contigs.RAST.CDS.2488, ERR2221106.contigs.RAST.CDS.2480, ERR2221106.contigs.RAST.CDS.2489, ERR2221106.contigs.RAST.CDS.2490, ERR2221106.contigs.RAST.CDS.2481, ERR2221106.contigs.RAST.CDS.2483, ERR2221106.contigs.RAST.CDS.2479, ERR2221106.contigs.RAST.CDS.2482, ERR2221106.contigs.RAST.CDS.2487, ERR2221106.contigs.RAST.CDS.2484, ERR2221106.contigs.RAST.CDS.2485, ERR2221106.contigs.RAST.CDS.2486

Subsystem: Purine synthesis